One subsystem of Tetrapisispora_phaffii (Yeast-Species-GEMs, models), a genome-scale metabolic model of Tetrapisispora phaffii: 10 reactions and 14 genes.

1. 5-methyltetrahydropteroyltriglutamate-homocysteine S-methyltransferase, EC 2.1.1.14
   5-methyltetrahydropteroyltri-L-glutamic acid + L-homocysteine → L-methionine + tetrahydropteroyltri-L-glutamic acid  (cytoplasm)
   Genes: MET6 [G8BTG4_TETPH]

2. methionyl-tRNA synthetase, EC 6.1.1.10
   ATP + L-methionine + tRNA(Met) → AMP + diphosphate + Met-tRNA(Met)  (cytoplasm)
   Genes: MES1 [G8BNZ1_TETPH]

3. methionine synthase, EC 2.1.1.14
   5-methyltetrahydrofolate + L-homocysteine → H+ + L-methionine + THF  (cytoplasm)
   Genes: MET6 [G8BTG4_TETPH]

4. methionyl-tRNA synthetase, EC 6.1.1.10
   ATP + L-methionine + tRNA(Met) → AMP + diphosphate + Met-tRNA(Met)  (mitochondrion)
   Genes: MSM1 [G8BY78_TETPH]

5. sulfate adenylyltransferase, EC 2.7.7.4
   ATP + H+ + sulphate → 5'-adenylyl sulfate + diphosphate  (cytoplasm)
   Genes: MET3 [G8BNS0_TETPH]

6. thioredoxin reductase (NADPH), EC 1.8.1.9
   H+ + NADPH + TRX1 disulphide → NADP(+) + TRX1  (cytoplasm)
   Genes: (TRR1 [YDR353W] and TRX2 [G8BWZ8_TETPH]) or (TRR1 [YDR353W] and TRX1 [YLR043C]) or TRR1 [YDR353W]

7. thioredoxin reductase (NADPH), EC 1.8.1.7, 1.8.1.9
   H+ + NADPH + TRX1 disulphide → NADP(+) + TRX1  (mitochondrion)
   Genes: (TRX3 [G8BWI9_TETPH] and TRR2 [G8BX68_TETPH]) or (TRX3 [G8BWI9_TETPH] and GLR1 [G8BMT7_TETPH])

8. cystathionine g-lyase, EC 4.4.1.1
   H2O + L-cystathionine → 2-oxobutanoate + ammonium + L-cysteine  (cytoplasm)
   Genes: CYS3 [G8BZT5_TETPH]

9. cystathionine gamma-synthase, EC 2.5.1.48
   L-cysteine + O-acetyl-L-homoserine → acetate + H+ + L-cystathionine  (cytoplasm)
   Genes: STR2 [YJR130C]

10. O-succinylhomoserine lyase (L-cysteine), EC 4.4.1.1
   L-cysteine + O-succinyl-L-homoserine ⇌ H+ + L-cystathionine + succinate  (cytoplasm)
   Genes: YLL058W or YML082W [G8BZR1_TETPH] or CYS3 [G8BZT5_TETPH]

Genes: MET6, CYS3, STR2, MES1, MSM1, YLL058W, YML082W, MET3, TRR1, TRX2, TRX1, TRX3, TRR2, GLR1

Subsystem: Selenocompound metabolism